Pathway: Toluene degradation - Acinetobacter guillouiae
KEGG pathway agu00623
Organism: Acinetobacter guillouiae (Prokaryotes > Bacteria > other Gammaproteobacteria > Acinetobacter)
Projected from a reference pathway through KEGG orthologs, so not all of it need apply to this organism.
Class: Metabolism > Xenobiotics biodegradation and metabolism

## Toluene degradation, toluene => benzoate (module M00538, partly present)
(1) Toluene => Benzyl alcohol. Reaction R02550. No gene is listed for this step.
(2) Benzyl alcohol => Benzaldehyde. Benzyl alcohol + NAD+ <=> Benzaldehyde + NADH + H+ (R01763, EC 1.1.1.90). Catalysed by aryl-alcohol dehydrogenase: areB (AS4_15690), AS4_21670.
(3) Benzaldehyde => Benzoate. Benzaldehyde + NAD+ + H2O <=> Benzoate + NADH + H+ (R01419, EC 1.2.1.28). Catalysed by benzaldehyde dehydrogenase (NAD): areC (AS4_15680).

## Further reactions
- Toluene => o-Cresol. Toluene + Oxygen + NADH + H+ <=> o-Cresol + NAD+ + H2O (R03560, EC 1.14.13.243). Catalysed by phenol/toluene 2-monooxygenase (NADH) P3/A3: dsoD (AS4_16430); phenol/toluene 2-monooxygenase (NADH) P1/A1: dsoB (AS4_16450); phenol/toluene 2-monooxygenase (NADH) P2/A2: dsoC (AS4_16440); phenol/toluene 2-monooxygenase (NADH) P4/A4: dsoE (AS4_16420); phenol/toluene 2-monooxygenase (NADH) P5/A5: dsoF (AS4_16410).
- o-Cresol => 2,3-Dihydroxytoluene. o-Cresol + Oxygen + NADH + H+ <=> 2,3-Dihydroxytoluene + NAD+ + H2O (R03608, EC 1.14.13.243). Catalysed by phenol/toluene 2-monooxygenase (NADH) P3/A3: dsoD; phenol/toluene 2-monooxygenase (NADH) P1/A1: dsoB; phenol/toluene 2-monooxygenase (NADH) P2/A2: dsoC; phenol/toluene 2-monooxygenase (NADH) P4/A4: dsoE; phenol/toluene 2-monooxygenase (NADH) P5/A5: dsoF.
- 3-Hydroxybenzaldehyde => 3-Hydroxybenzoate. 3-Hydroxybenzaldehyde + NAD+ + H2O <=> 3-Hydroxybenzoate + NADH + H+ (R07667, EC 1.2.1.28). Catalysed by benzaldehyde dehydrogenase (NAD): areC.
- 4-Hydroxybenzaldehyde => 4-Hydroxybenzoate. 4-Hydroxybenzaldehyde + NAD+ + H2O <=> 4-Hydroxybenzoate + NADH + H+ (R01293, EC 1.2.1.28). Catalysed by benzaldehyde dehydrogenase (NAD): areC.
- 4-Methylcatechol => 3-Methyl-cis,cis-hexadienedioate. 4-Methylcatechol + Oxygen <=> 3-Methyl-cis,cis-hexadienedioate (R05299, EC 1.13.11.1). Catalysed by catechol 1,2-dioxygenase: catA (AS4_15590), catA (AS4_16400), catA (AS4_23660).
- 3-Methyl-cis,cis-hexadienedioate => 4-Methylmuconolactone. 4-Methylmuconolactone <=> 3-Methyl-cis,cis-hexadienedioate (R05300, EC 5.5.1.1). Catalysed by muconate cycloisomerase: catB (AS4_15550).
- 3-Methyl-cis,cis-hexadienedioate <=> 3-Methylmuconolactone (R09229, EC 5.5.1.1). Catalysed by muconate cycloisomerase: catB.
- 3-Chloro-2-methyldienelactone => 3-Chloro-2-methylmaleylacetate. 3-Chloro-2-methyldienelactone + H2O <=> 3-Chloro-2-methylmaleylacetate (R09220, EC 3.1.1.45). Catalysed by carboxymethylenebutenolidase: AS4_15210.
- 2-Chloro-5-methyl-cis-dienelactone => 2-Chloro-5-methylmaleylacetate. 2-Chloro-5-methyl-cis-dienelactone + H2O <=> 2-Chloro-5-methylmaleylacetate (R09222, EC 3.1.1.45). Catalysed by carboxymethylenebutenolidase: AS4_15210.
